Pyridoxine 5'-phosphate biosynthesis in Streptomyces fulvorobeus

Class: Cofactor biosynthesis. Proteins placed by automatic annotation (unreviewed entries).

Sub-pathway: pyridoxine 5'-phosphate from D-erythrose 4-phosphate
Step 3 of 5: phosphoserine transaminase (EC 2.6.1.52). Genes: serC (Sfulv_34620, A0A7J0C860)
  O-phospho-L-serine + 2-oxoglutarate = 3-phosphooxypyruvate + L-glutamate [RHEA:14329]
  4-(phosphooxy)-L-threonine + 2-oxoglutarate = (R)-3-hydroxy-2-oxo-4-phosphooxybutanoate + L-glutamate [RHEA:16573]
